Heme O biosynthesis in Nitratireductor indicus C115

Class: Porphyrin-containing compound metabolism. Proteins placed by automatic annotation (unreviewed entries).

Sub-pathway: heme O from protoheme
Step 1 of 1: heme o synthase (EC 2.5.1.141). Genes: ctaB (NA8A_15861, K2PJJ6)
  heme b + (2E,6E)-farnesyl diphosphate + H2O = Fe(II)-heme o + diphosphate [RHEA:28070]
